Organism: Lolium perenne
Source: MapMan bin assignment (PLAZA 5.0)

Genes assigned to this bin (1):
- V3.Lp_chr3_0G20450

MapMan bin: Vesicle trafficking > post-Golgi trafficking > target membrane fusion > regulation > regulatory protein (VPS45)
Identifier: 22.3.5.2.1
Parent bin: Vesicle trafficking > post-Golgi trafficking > target membrane fusion > regulation
